One subsystem of EMBL GEMs Salinicoccus alkaliphilus DSM 16010, a genome-scale metabolic model of Salinicoccus alkaliphilus DSM 16010: 7 reactions and 3 genes.
The model file names no subsystems; reactions are grouped by the subsystem or pathway that their identifiers have in BiGG, VMH, KEGG or MetaCyc, so a group may be only a fragment of its pathway.

1. Benzoate 1,2-dioxygenase, EC 1.14.12.10
   H+ + Nicotinamide adenine dinucleotide - reduced + O2 + Benzoate -> Nicotinamide adenine dinucleotide + Cis-1,2-Dihydroxycyclohexa-3,5-diene-1-carboxylate  (cytosol)

2. 1,2-dihydrodihydroxybenzoate dehydrogenase, EC 1.3.1.25
   Nicotinamide adenine dinucleotide + Cis-1,2-Dihydroxycyclohexa-3,5-diene-1-carboxylate -> CO2 + Nicotinamide adenine dinucleotide - reduced + Catechol  (cytosol)
   Genes: WP_084670071.1

3. Catechol 1,2-dioxygenase;, EC 1.13.11.1
   O2 + Catechol -> 2 H+ + Cis,cis-Muconate  (cytosol)
   Genes: WP_072709065.1

4. Muconate cycloisomerase, EC 5.5.1.1
   H+ + Cis,cis-Muconate <-> Mucolactone  (cytosol)
   Genes: WP_072709064.1

5. Mucolactone isomerase, EC 5.3.3.4
   Mucolactone <-> 5-Oxo-4,5-dihydrofuran-2-acetate  (cytosol)

6. 3-oxoadipate enol-lactone hydrolase, EC 3.1.1.24
   H2O + 5-Oxo-4,5-dihydrofuran-2-acetate -> H+ + 3-Oxoadipate  (cytosol)

7. 3-oxoadipate CoA-transferase, EC 2.8.3.6
   Succinyl-CoA + 3-Oxoadipate -> 3-Oxoadipyl-CoA + Succinate  (cytosol)

Genes: WP_084670071.1, WP_072709065.1, WP_072709064.1

Subsystem: Aromatic Compounds Degradation, B Ketoadipate pathway